Organism: Pseudotsuga menziesii
Source: PlantRegMap
Method: promoter scan with the factor's binding motif, no further support

Genes with the motif in their promoter (609):
PSME_00005941, PSME_00046733, PSME_00014373, PSME_00001546, PSME_00048825, PSME_00020862, PSME_00039360, PSME_00023537, PSME_00008749, PSME_00003132, PSME_00010526, PSME_00046003, PSME_00002529, PSME_00010279, PSME_00007548, PSME_00033557, PSME_00028894, PSME_00033398, PSME_00041490, PSME_00044380, PSME_00037343, PSME_00006383, PSME_00054267, PSME_00000914, PSME_00014017,
PSME_00017142, PSME_00017989, PSME_00054013, PSME_00033423, PSME_00026786, PSME_00040900, PSME_00048099, PSME_00000498, PSME_00016956, PSME_00006607, PSME_00034268, PSME_00033698, PSME_00057016, PSME_00013606, PSME_00037165, PSME_00040940, PSME_00010834, PSME_00019393, PSME_00042583, PSME_00014575, PSME_00030772, PSME_00045829, PSME_00006037, PSME_00017047, PSME_00018488,
PSME_00056642, PSME_00036194, PSME_00005273, PSME_00031437, PSME_00033959, PSME_00034761, PSME_00053021, PSME_00047052, PSME_00029666, PSME_00005362, PSME_00004950, PSME_00031087, PSME_00022268, PSME_00031935, PSME_00054654, PSME_00015705, PSME_00039352, PSME_00025702, PSME_00014181, PSME_00012722, PSME_00032203, PSME_00037760, PSME_00056728, PSME_00030669, PSME_00008669,
PSME_00037332, PSME_00044980, PSME_00011805, PSME_00018431, PSME_00008234, PSME_00034774, PSME_00034454, PSME_00009026, PSME_00027763, PSME_00038219, PSME_00041721, PSME_00040607, PSME_00036386, PSME_00038570, PSME_00046735, PSME_00011724, PSME_00015260, PSME_00051817, PSME_00047472, PSME_00053330, PSME_00050612, PSME_00011407, PSME_00020558, PSME_00013833, PSME_00018975,
PSME_00007893, PSME_00033996, PSME_00006351, PSME_00036510, PSME_00029170, PSME_00015428, PSME_00002997, PSME_00001514, PSME_00025492, PSME_00006806, PSME_00034899, PSME_00025916, PSME_00023323, PSME_00017522, PSME_00000078, PSME_00040775, PSME_00042752, PSME_00055193, PSME_00041115, PSME_00024071, PSME_00054243, PSME_00011644, PSME_00025692, PSME_00035673, PSME_00021256,
PSME_00014454, PSME_00031164, PSME_00004210, PSME_00047313, PSME_00047323, PSME_00017097, PSME_00026233, PSME_00012017, PSME_00033712, PSME_00040702, PSME_00013106, PSME_00033196, PSME_00028873, PSME_00054330, PSME_00006333, PSME_00039545, PSME_00024872, PSME_00012307, PSME_00007461, PSME_00011777, PSME_00017551, PSME_00010581, PSME_00054309, PSME_00049488, PSME_00008229,
PSME_00039626, PSME_00055248, PSME_00016137, PSME_00025760, PSME_00033945, PSME_00025776, PSME_00040163, PSME_00050896, PSME_00007514, PSME_00036675, PSME_00013585, PSME_00021294, PSME_00000412, PSME_00025600, PSME_00010326, PSME_00025011, PSME_00037783, PSME_00014396, PSME_00029211, PSME_00056214, PSME_00042121, PSME_00034700, PSME_00053349, PSME_00044136, PSME_00031677,
PSME_00051642, PSME_00030581, PSME_00032398, PSME_00049766, PSME_00020409, PSME_00034300, PSME_00047615, PSME_00023991, PSME_00035108, PSME_00027911, PSME_00033401, PSME_00004533, PSME_00003511, PSME_00053416, PSME_00054921, PSME_00037913, PSME_00048590, PSME_00034489, PSME_00053221, PSME_00027505, PSME_00006559, PSME_00037816, PSME_00002820, PSME_00008235, PSME_00035937,
PSME_00008690, PSME_00010865, PSME_00048417, PSME_00031762, PSME_00014024, PSME_00026120, PSME_00041330, PSME_00011686, PSME_00036162, PSME_00040162, PSME_00014467, PSME_00044538, PSME_00027334, PSME_00036385, PSME_00015452, PSME_00013352, PSME_00034701, PSME_00048118, PSME_00027962, PSME_00052785, PSME_00036465, PSME_00011643, PSME_00024037, PSME_00038090, PSME_00027292,
PSME_00033484, PSME_00012027, PSME_00046556, PSME_00053299, PSME_00001065, PSME_00045838, PSME_00024084, PSME_00053711, PSME_00003962, PSME_00004489, PSME_00033074, PSME_00029443, PSME_00005615, PSME_00023418, PSME_00008930, PSME_00012795, PSME_00046646, PSME_00037145, PSME_00001475, PSME_00002545, PSME_00007469, PSME_00043087, PSME_00030201, PSME_00054245, PSME_00000621,
PSME_00017595, PSME_00031144, PSME_00016726, PSME_00057154, PSME_00011796, PSME_00037422, PSME_00000334, PSME_00056826, PSME_00009435, PSME_00029860, PSME_00042102, PSME_00053379, PSME_00024552, PSME_00012080, PSME_00010152, PSME_00032103, PSME_00041658, PSME_00031333, PSME_00019661, PSME_00031746, PSME_00022572, PSME_00019181, PSME_00005798, PSME_00055414, PSME_00003456,
PSME_00012434, PSME_00041919, PSME_00001002, PSME_00038965, PSME_00038893, PSME_00007808, PSME_00011156, PSME_00017104, PSME_00043705, PSME_00046864, PSME_00024019, PSME_00027401, PSME_00016957, PSME_00025518, PSME_00012784, PSME_00026678, PSME_00053417, PSME_00009797, PSME_00040391, PSME_00016482, PSME_00047493, PSME_00039456, PSME_00009615, PSME_00017917, PSME_00047748,
PSME_00039191, PSME_00029784, PSME_00038744, PSME_00051968, PSME_00040653, PSME_00027674, PSME_00029186, PSME_00023433, PSME_00052259, PSME_00025779, PSME_00055073, PSME_00045345, PSME_00032664, PSME_00006531, PSME_00045578, PSME_00017984, PSME_00000936, PSME_00028708, PSME_00016268, PSME_00011243, PSME_00056019, PSME_00051603, PSME_00044379, PSME_00032786, PSME_00003616,
PSME_00039398, PSME_00049413, PSME_00055241, PSME_00034281, PSME_00007559, PSME_00013397, PSME_00036454, PSME_00023942, PSME_00001389, PSME_00006693, PSME_00033324, PSME_00016868, PSME_00038620, PSME_00020070, PSME_00024143, PSME_00019266, PSME_00055496, PSME_00016728, PSME_00045015, PSME_00003760, PSME_00035537, PSME_00020734, PSME_00049124, PSME_00012031, PSME_00009233,
PSME_00007935, PSME_00039202, PSME_00044768, PSME_00027642, PSME_00005230, PSME_00018463, PSME_00038257, PSME_00014659, PSME_00047862, PSME_00027254, PSME_00000830, PSME_00030020, PSME_00047478, PSME_00053277, PSME_00035410, PSME_00015598, PSME_00031041, PSME_00039800, PSME_00008691, PSME_00001522, PSME_00000084, PSME_00001471, PSME_00015703, PSME_00003185, PSME_00045203,
PSME_00022361, PSME_00043773, PSME_00036423, PSME_00026287, PSME_00009359, PSME_00038189, PSME_00049257, PSME_00013291, PSME_00028895, PSME_00050790, PSME_00032695, PSME_00048577, PSME_00006950, PSME_00034624, PSME_00018074, PSME_00032238, PSME_00002498, PSME_00022493, PSME_00047634, PSME_00028850, PSME_00055454, PSME_00053652, PSME_00023860, PSME_00023733, PSME_00054629,
PSME_00007961, PSME_00002718, PSME_00008563, PSME_00019772, PSME_00043919, PSME_00040448, PSME_00056180, PSME_00030167, PSME_00026234, PSME_00041374, PSME_00054221, PSME_00029885, PSME_00020688, PSME_00026141, PSME_00037895, PSME_00051480, PSME_00011616, PSME_00026250, PSME_00025665, PSME_00034478, PSME_00017485, PSME_00022428, PSME_00054304, PSME_00029509, PSME_00037664,
PSME_00057240, PSME_00043963, PSME_00017014, PSME_00031250, PSME_00006520, PSME_00001443, PSME_00014641, PSME_00011648, PSME_00045193, PSME_00022951, PSME_00037281, PSME_00038128, PSME_00002525, PSME_00017557, PSME_00046860, PSME_00056334, PSME_00019008, PSME_00024715, PSME_00017828, PSME_00042382, PSME_00005680, PSME_00049852, PSME_00050288, PSME_00020405, PSME_00010600,
PSME_00016734, PSME_00020049, PSME_00018686, PSME_00026629, PSME_00022651, PSME_00056158, PSME_00001885, PSME_00012447, PSME_00007953, PSME_00017835, PSME_00025432, PSME_00002210, PSME_00002101, PSME_00029570, PSME_00048461, PSME_00039124, PSME_00022585, PSME_00012410, PSME_00056589, PSME_00010770, PSME_00026977, PSME_00004450, PSME_00042054, PSME_00038564, PSME_00028553,
PSME_00001539, PSME_00045195, PSME_00008421, PSME_00044866, PSME_00018447, PSME_00047954, PSME_00046374, PSME_00019169, PSME_00000861, PSME_00050287, PSME_00005479, PSME_00044730, PSME_00031646, PSME_00016350, PSME_00016416, PSME_00040998, PSME_00055533, PSME_00010043, PSME_00053016, PSME_00030049, PSME_00006420, PSME_00006627, PSME_00055535, PSME_00052226, PSME_00024841,
PSME_00030072, PSME_00018908, PSME_00019090, PSME_00029905, PSME_00048727, PSME_00025207, PSME_00019127, PSME_00031661, PSME_00048889, PSME_00026037, PSME_00037215, PSME_00012664, PSME_00012274, PSME_00056697, PSME_00047720, PSME_00022969, PSME_00025368, PSME_00009580, PSME_00038846, PSME_00023070, PSME_00018335, PSME_00051059, PSME_00031666, PSME_00002630, PSME_00055423,
PSME_00023314, PSME_00006686, PSME_00031918, PSME_00050028, PSME_00005150, PSME_00054563, PSME_00039231, PSME_00048439, PSME_00028706, PSME_00001834, PSME_00047353, PSME_00042280, PSME_00050185, PSME_00010879, PSME_00000743, PSME_00011204, PSME_00008584, PSME_00026779, PSME_00026420, PSME_00033211, PSME_00004245, PSME_00014406, PSME_00037950, PSME_00002884, PSME_00005239,
PSME_00048714, PSME_00023903, PSME_00024822, PSME_00008977, PSME_00008840, PSME_00004858, PSME_00024823, PSME_00014190, PSME_00006984, PSME_00025094, PSME_00024745, PSME_00046356, PSME_00046600, PSME_00039455, PSME_00037107, PSME_00031286, PSME_00004959, PSME_00009241, PSME_00045325, PSME_00035505, PSME_00018912, PSME_00037896, PSME_00025767, PSME_00047299, PSME_00009767,
PSME_00034347, PSME_00006465, PSME_00012970, PSME_00021120, PSME_00004263, PSME_00050940, PSME_00035025, PSME_00038091, PSME_00029855, PSME_00016067, PSME_00043149, PSME_00021289, PSME_00045029, PSME_00054291, PSME_00018548, PSME_00022507, PSME_00052435, PSME_00047592, PSME_00019800, PSME_00054216, PSME_00039953, PSME_00003074, PSME_00023055, PSME_00018195, PSME_00037894,
PSME_00036463, PSME_00047637, PSME_00012631, PSME_00046494, PSME_00002989, PSME_00049025, PSME_00003463, PSME_00026777, PSME_00041908

Regulon: PSME_00032088 targets
